Organism: Trochodendron aralioides
Source: MapMan bin assignment (PLAZA 5.0)

Genes assigned to this bin (8):
TAR629G2495, TAR371G0483, TAR381G1621, TAR686G0001, TAR365G1041, TAR365G1222, TAR383G0622, TAR625G1267

MapMan bin: Secondary metabolism > terpenoids > methylerythritol phosphate (MEP) pathway > 1-deoxy-D-xylulose 5-phosphate synthase (DXS)
Identifier: 9.1.2.2
Parent bin: Secondary metabolism > terpenoids > methylerythritol phosphate (MEP) pathway
